Pathway: Lipoic acid metabolism - Halorubrum sp. PV6
KEGG pathway halp00785
Organism: Halorubrum sp. PV6 (Prokaryotes > Archaea > Methanobacteriota > Halorubrum)
Genes are placed on KEGG's reference pathway by orthology. The organism may not use every step.
Only part of this genome's gene assignments is listed here.
Class: Metabolism > Metabolism of cofactors and vitamins

## Pyruvate oxidation, pyruvate => acetyl-CoA (module M00307, complete in this genome)
Step 1: Pyruvate + Thiamin diphosphate => 2-(alpha-Hydroxyethyl)thiamine diphosphate. Pyruvate + Thiamin diphosphate <=> 2-(alpha-Hydroxyethyl)thiamine diphosphate + CO2 (R00014, EC 1.2.4.1). Catalysed by pyruvate dehydrogenase E1 component subunit alpha: pdhA (DOS48_00715), DOS48_03460; pyruvate dehydrogenase E1 component subunit beta: DOS48_00720.
Step 2: 2-(alpha-Hydroxyethyl)thiamine diphosphate + Enzyme N6-(lipoyl)lysine <=> [Dihydrolipoyllysine-residue acetyltransferase] S-acetyldihydrolipoyllysine + Thiamin diphosphate (R03270, EC 1.2.4.1). Catalysed by pyruvate dehydrogenase E1 component subunit alpha: pdhA, DOS48_03460; pyruvate dehydrogenase E1 component subunit beta: DOS48_00720.
Step 3: [Dihydrolipoyllysine-residue acetyltransferase] S-acetyldihydrolipoyllysine => Acetyl-CoA + Enzyme N6-(dihydrolipoyl)lysine. Acetyl-CoA + Enzyme N6-(dihydrolipoyl)lysine <=> CoA + [Dihydrolipoyllysine-residue acetyltransferase] S-acetyldihydrolipoyllysine (R02569, EC 2.3.1.12). Catalysed by pyruvate dehydrogenase E2 component (dihydrolipoyllysine-residue acetyltransferase): DOS48_00725.
* Alternative to steps 1-3: Pyruvate => Acetyl-CoA. Pyruvate + CoA + NAD+ <=> Acetyl-CoA + CO2 + NADH + H+ (R00209, EC 1.2.1.104). Catalysed by pyruvate dehydrogenase E1 component subunit alpha: pdhA, DOS48_03460; pyruvate dehydrogenase E1 component subunit beta: DOS48_00720; dihydrolipoyl dehydrogenase: lpdA (DOS48_00730); pyruvate dehydrogenase E2 component (dihydrolipoyllysine-residue acetyltransferase): DOS48_00725. Alternatively: 2 Reduced ferredoxin + Acetyl-CoA + CO2 + 2 H+ <=> 2 Oxidized ferredoxin + Pyruvate + CoA (R01196, EC 1.2.7.1). Catalysed by pyruvate ferredoxin oxidoreductase alpha subunit: DOS48_03680; pyruvate ferredoxin oxidoreductase beta subunit: DOS48_03685.
Step 4: Enzyme N6-(dihydrolipoyl)lysine <=> Enzyme N6-(lipoyl)lysine. Enzyme N6-(dihydrolipoyl)lysine + NAD+ <=> Enzyme N6-(lipoyl)lysine + NADH + H+ (R07618, EC 1.8.1.4). Catalysed by dihydrolipoyl dehydrogenase: lpdA.

## Glycine cleavage system (module M00621, partly present)
Step 1: Glycine + Lipoylprotein <=> [Protein]-S8-aminomethyldihydrolipoyllysine + CO2 (R03425, EC 1.4.4.2). Catalysed by glycine cleavage system P protein (glycine dehydrogenase) subunit 1: DOS48_07875.
Step 2: [Protein]-S8-aminomethyldihydrolipoyllysine + Tetrahydrofolate <=> Dihydrolipoylprotein + 5,10-Methylenetetrahydrofolate + Ammonia (R04125, EC 2.1.2.10). Catalysed by glycine cleavage system T protein (aminomethyltransferase): DOS48_01610, gcvT (DOS48_06005).
Step 3: Dihydrolipoylprotein <=> Lipoylprotein. Dihydrolipoylprotein + NAD+ <=> Lipoylprotein + NADH + H+ (R03815, EC 1.8.1.4). Catalysed by dihydrolipoyl dehydrogenase: lpdA.
Step 4: From the substrate of step 2: Glycine + Tetrahydrofolate => Ammonia + 5,10-Methylenetetrahydrofolate. Glycine + Tetrahydrofolate + NAD+ <=> 5,10-Methylenetetrahydrofolate + Ammonia + CO2 + NADH + H+ (R01221, EC 1.4.1.27). Catalysed by glycine cleavage system P protein (glycine dehydrogenase) subunit 1: DOS48_07875; dihydrolipoyl dehydrogenase: lpdA; glycine cleavage system T protein (aminomethyltransferase): DOS48_01610, gcvT; glycine cleavage system H protein: gcvH (DOS48_07870).

## Lipoic acid biosynthesis, plants and bacteria, octanoyl-ACP => dihydrolipoyl-E2/H (module M00881, partly present)
Step 1: Octanoyl-[acp] => [Lipoyl-carrier protein E2]-N6-octanoyl-L-lysine. Reaction R12427.
Step 2: [Lipoyl-carrier protein E2]-N6-octanoyl-L-lysine => Enzyme N6-(dihydrolipoyl)lysine. [Lipoyl-carrier protein E2]-N6-octanoyl-L-lysine + [Fe-S] cluster scaffold protein carrying a [4Fe-4S]2+ cluster + 2 S-Adenosyl-L-methionine + 2 Reduced [2Fe-2S] ferredoxin + 8 H+ <=> Enzyme N6-(dihydrolipoyl)lysine + [Fe-S] cluster scaffold protein + 2 Hydrogen sulfide + 4 Fe2+ + 2 L-Methionine + 2 5'-Deoxyadenosine + 2 Oxidized [2Fe-2S] ferredoxin (R12423, EC 2.8.1.8). Catalysed by lipoyl synthase: lipA (DOS48_10110).
Step 3: From the substrate of step 1: Octanoyl-[acp] => [Glycine cleavage system H]-N6-octanoyl-L-lysine. Reaction R12428.
Step 4: [Glycine cleavage system H]-N6-octanoyl-L-lysine => Dihydrolipoylprotein. [Glycine cleavage system H]-N6-octanoyl-L-lysine + [Fe-S] cluster scaffold protein carrying a [4Fe-4S]2+ cluster + 2 S-Adenosyl-L-methionine + 2 Reduced [2Fe-2S] ferredoxin + 8 H+ <=> Dihydrolipoylprotein + [Fe-S] cluster scaffold protein + 2 Hydrogen sulfide + 4 Fe2+ + 2 L-Methionine + 2 5'-Deoxyadenosine + 2 Oxidized [2Fe-2S] ferredoxin (R12424, EC 2.8.1.8). Catalysed by lipoyl synthase: lipA.

## Further reactions
* Dihydrolipoylprotein => Enzyme N6-(dihydrolipoyl)lysine. Dihydrolipoylprotein + Lipoyl-carrier protein E2 <=> Glycine cleavage system H + Enzyme N6-(dihydrolipoyl)lysine (R12432, EC 2.3.1.204). Catalysed by lipoyl-[GcvH]:protein N-lipoyltransferase: DOS48_10260.
* (R)-Lipoate => Lipoyl-AMP. ATP + (R)-Lipoate <=> Diphosphate + Lipoyl-AMP (R07770, EC 6.3.1.20). Catalysed by lipoate---protein ligase: DOS48_02530.
* Octanoic acid => [Lipoyl-carrier protein E2]-N6-octanoyl-L-lysine. ATP + Octanoic acid + Lipoyl-carrier protein E2 <=> [Lipoyl-carrier protein E2]-N6-octanoyl-L-lysine + AMP + Diphosphate (R12429, EC 6.3.1.20). Catalysed by lipoate---protein ligase: DOS48_02530.
* (R)-Lipoate => Lipoylprotein. ATP + (R)-Lipoate + Glycine cleavage system H <=> Lipoylprotein + AMP + Diphosphate (R12433, EC 6.3.1.20). Catalysed by lipoate---protein ligase: DOS48_02530.
* Dihydrolipoate => Dihydrolipoyl-AMP. ATP + Dihydrolipoate <=> Dihydrolipoyl-AMP + Diphosphate (R12434). Catalysed by lipoate---protein ligase: DOS48_02530.
* (R)-Lipoate => Enzyme N6-(lipoyl)lysine. ATP + (R)-Lipoate + Lipoyl-carrier protein E2 <=> Enzyme N6-(lipoyl)lysine + AMP + Diphosphate (R12449, EC 6.3.1.20). Catalysed by lipoate---protein ligase: DOS48_02530.

## Modules complete in this genome
* Pyruvate oxidation, pyruvate => acetyl-CoA (M00307)
